Regulon: Bostr.7903s0150 targets
Species: Boechera stricta
Database: PlantRegMap
Method: promoter scan with the factor's binding motif, no further support

Genes with the motif in their promoter (432):
Bostr.7867s0161, Bostr.10273s0333, Bostr.19424s0758, Bostr.13671s0396, Bostr.0597s0087, Bostr.0556s0609, Bostr.16335s0044, Bostr.2128s0025, Bostr.6864s0184, Bostr.13158s0344, Bostr.19424s0604, Bostr.25542s0011, Bostr.23794s0258, Bostr.25993s0169, Bostr.18473s0363, Bostr.6251s0144, Bostr.25219s0078, Bostr.13158s0252, Bostr.12659s0295, Bostr.30275s0219, Bostr.26527s0404, Bostr.11774s0003, Bostr.6251s0100, Bostr.13083s0056, Bostr.13129s0114,
Bostr.13671s0231, Bostr.26959s0027, Bostr.17208s0001, Bostr.19424s1109, Bostr.5325s0087, Bostr.13671s0320, Bostr.3359s0090, Bostr.24340s0014, Bostr.28794s0006, Bostr.7128s0550, Bostr.1460s0091, Bostr.9345s0033, Bostr.25542s0229, Bostr.2570s0175, Bostr.10040s0141, Bostr.3751s0046, Bostr.0568s0230, Bostr.7867s1078, Bostr.10273s0250, Bostr.10479s0001, Bostr.14419s0043, Bostr.13671s0366, Bostr.3148s0280, Bostr.26675s0159, Bostr.7867s0244,
Bostr.7867s0492, Bostr.26959s0146, Bostr.5325s0135, Bostr.0124s0178, Bostr.8819s0180, Bostr.20129s0351, Bostr.18473s0193, Bostr.10040s0346, Bostr.24146s0001, Bostr.18473s0143, Bostr.19424s0852, Bostr.20129s0128, Bostr.26527s0319, Bostr.5325s0015, Bostr.26527s0015, Bostr.23794s0622, Bostr.20903s0113, Bostr.30275s0472, Bostr.2392s0014, Bostr.28625s0290, Bostr.13671s0280, Bostr.2570s0059, Bostr.7867s0319, Bostr.26527s0324, Bostr.30057s0061,
Bostr.26833s0587, Bostr.29223s0213, Bostr.29827s0042, Bostr.2902s0286, Bostr.7867s0364, Bostr.2902s0029, Bostr.2021s0032, Bostr.3877s0049, Bostr.22252s0069, Bostr.0568s0160, Bostr.29246s0026, Bostr.2983s0069, Bostr.2618s0062, Bostr.10273s0060, Bostr.3148s0264, Bostr.19424s0127, Bostr.10040s0226, Bostr.12302s0041, Bostr.0697s0057, Bostr.2983s0160, Bostr.25542s0239, Bostr.0568s0472, Bostr.20505s0157, Bostr.10273s0143, Bostr.26833s0665,
Bostr.27991s0063, Bostr.3751s0020, Bostr.20129s0271, Bostr.25463s0200, Bostr.10273s0256, Bostr.9638s0129, Bostr.3148s0274, Bostr.25993s0050, Bostr.1460s0069, Bostr.17783s0001, Bostr.19427s0044, Bostr.20505s0050, Bostr.10273s0278, Bostr.18473s0011, Bostr.7867s0960, Bostr.15774s0091, Bostr.9017s0013, Bostr.23794s0267, Bostr.7867s0985, Bostr.21524s0001, Bostr.18473s0160, Bostr.26833s0598, Bostr.14419s0050, Bostr.7903s0130, Bostr.15774s0238,
Bostr.22252s0213, Bostr.28243s0004, Bostr.25463s0151, Bostr.18473s0001, Bostr.2978s0002, Bostr.0556s0607, Bostr.7867s1421, Bostr.30057s0074, Bostr.10040s0143, Bostr.13129s0443, Bostr.27895s0099, Bostr.13129s0368, Bostr.8169s0038, Bostr.18473s0070, Bostr.13158s0118, Bostr.13175s0062, Bostr.30275s0395, Bostr.3288s0101, Bostr.13208s0045, Bostr.25993s0213, Bostr.26959s0206, Bostr.28625s0120, Bostr.25453s0001, Bostr.10689s0053, Bostr.15697s0031,
Bostr.7867s0519, Bostr.13404s0058, Bostr.8819s0178, Bostr.6128s0002, Bostr.29223s0022, Bostr.19424s0186, Bostr.1040s0049, Bostr.13175s0087, Bostr.20129s0380, Bostr.25219s0467, Bostr.28243s0012, Bostr.0697s0016, Bostr.0568s0137, Bostr.13208s0024, Bostr.20129s0379, Bostr.10273s0212, Bostr.15774s0230, Bostr.2902s0333, Bostr.25849s0013, Bostr.0556s0711, Bostr.19046s0102, Bostr.10689s0066, Bostr.26833s0950, Bostr.2902s0123, Bostr.28625s0175,
Bostr.1460s0070, Bostr.18351s0366, Bostr.19046s0027, Bostr.22252s0136, Bostr.0568s0334, Bostr.0124s0173, Bostr.25219s0099, Bostr.23794s0235, Bostr.12302s0097, Bostr.20505s0085, Bostr.5022s0007, Bostr.26833s0235, Bostr.14547s0007, Bostr.7128s0653, Bostr.13129s0051, Bostr.14881s0012, Bostr.25993s0183, Bostr.19424s0689, Bostr.7128s0241, Bostr.7867s0308, Bostr.2199s0037, Bostr.26675s0271, Bostr.2021s0013, Bostr.15697s0175, Bostr.10199s0111,
Bostr.0124s0104, Bostr.5325s0014, Bostr.7128s0474, Bostr.2128s0105, Bostr.15774s0240, Bostr.25494s0010, Bostr.0568s0072, Bostr.19424s1016, Bostr.12659s0314, Bostr.7867s0307, Bostr.25463s0228, Bostr.6864s0282, Bostr.26675s0042, Bostr.26959s0140, Bostr.13158s0271, Bostr.28625s0155, Bostr.5022s0085, Bostr.7128s0158, Bostr.0597s0146, Bostr.19424s0340, Bostr.20129s0360, Bostr.25993s0329, Bostr.26959s0207, Bostr.28243s0024, Bostr.26675s0280,
Bostr.25542s0023, Bostr.7200s0095, Bostr.26675s0294, Bostr.0597s0159, Bostr.4824s0002, Bostr.0568s0096, Bostr.20129s0436, Bostr.23794s0381, Bostr.25542s0012, Bostr.29246s0024, Bostr.25993s0168, Bostr.13671s0217, Bostr.4824s0054, Bostr.2570s0186, Bostr.26326s0096, Bostr.29827s0155, Bostr.25993s0182, Bostr.6251s0153, Bostr.20129s0498, Bostr.3148s0179, Bostr.2902s0017, Bostr.7200s0130, Bostr.8169s0027, Bostr.19424s0379, Bostr.26570s0001,
Bostr.23794s0843, Bostr.18473s0294, Bostr.19424s0745, Bostr.2902s0290, Bostr.26833s0084, Bostr.15697s0143, Bostr.12474s0002, Bostr.23204s0001, Bostr.10273s0486, Bostr.0568s0506, Bostr.2983s0174, Bostr.7128s0150, Bostr.20903s0053, Bostr.18473s0219, Bostr.7867s0439, Bostr.7200s0109, Bostr.0597s0135, Bostr.19424s0693, Bostr.0124s0171, Bostr.2570s0169, Bostr.29442s0001, Bostr.13129s0365, Bostr.3640s0038, Bostr.2983s0063, Bostr.7867s0192,
Bostr.25993s0273, Bostr.0124s0174, Bostr.17783s0002, Bostr.7128s0511, Bostr.7200s0058, Bostr.10040s0201, Bostr.25542s0121, Bostr.13158s0187, Bostr.25993s0337, Bostr.3751s0021, Bostr.27895s0136, Bostr.2902s0217, Bostr.15697s0174, Bostr.15697s0237, Bostr.19424s1138, Bostr.26959s0255, Bostr.0597s0038, Bostr.26527s0423, Bostr.26959s0087, Bostr.29827s0129, Bostr.0556s0645, Bostr.9638s0053, Bostr.22252s0106, Bostr.7128s0543, Bostr.12659s0237,
Bostr.30057s0073, Bostr.13083s0034, Bostr.22252s0183, Bostr.26833s0945, Bostr.29827s0136, Bostr.26326s0115, Bostr.2570s0296, Bostr.0556s0044, Bostr.3148s0055, Bostr.13208s0025, Bostr.10058s0044, Bostr.10064s0039, Bostr.13129s0312, Bostr.19424s0479, Bostr.7128s0069, Bostr.3877s0037, Bostr.19412s0006, Bostr.7867s0821, Bostr.2902s0283, Bostr.2902s0016, Bostr.25570s0006, Bostr.20903s0178, Bostr.23794s0737, Bostr.17584s0013, Bostr.19424s0075,
Bostr.10689s0067, Bostr.2902s0268, Bostr.28625s0075, Bostr.13671s0344, Bostr.10089s0013, Bostr.19424s1128, Bostr.0697s0143, Bostr.10199s0064, Bostr.13158s0292, Bostr.29514s0009, Bostr.15697s0037, Bostr.26675s0405, Bostr.6251s0062, Bostr.22252s0051, Bostr.6864s0137, Bostr.13158s0164, Bostr.29827s0128, Bostr.7128s0557, Bostr.23794s0708, Bostr.10058s0017, Bostr.7867s1572, Bostr.13671s0461, Bostr.28625s0141, Bostr.0556s0449, Bostr.13129s0181,
Bostr.20903s0161, Bostr.0568s0194, Bostr.2983s0048, Bostr.13158s0304, Bostr.10040s0345, Bostr.20903s0114, Bostr.2983s0189, Bostr.23794s0796, Bostr.23794s0383, Bostr.1040s0016, Bostr.25219s0249, Bostr.18473s0293, Bostr.24513s0214, Bostr.13175s0022, Bostr.23794s0621, Bostr.10040s0225, Bostr.25993s0427, Bostr.9638s0130, Bostr.13158s0253, Bostr.1040s0022, Bostr.3148s0080, Bostr.2902s0285, Bostr.3359s0020, Bostr.25219s0426, Bostr.19046s0026,
Bostr.23794s0389, Bostr.7305s0067, Bostr.3148s0037, Bostr.19424s0077, Bostr.0556s0658, Bostr.7867s1627, Bostr.3359s0127, Bostr.24513s0174, Bostr.26959s0262, Bostr.20903s0134, Bostr.22157s0057, Bostr.7128s0536, Bostr.27991s0161, Bostr.12659s0080, Bostr.19424s0008, Bostr.26527s0320, Bostr.30275s0377, Bostr.15774s0227, Bostr.7867s0473, Bostr.0697s0024, Bostr.10689s0108, Bostr.26527s0420, Bostr.10064s0008, Bostr.22252s0282, Bostr.0697s0124,
Bostr.5022s0119, Bostr.3148s0200, Bostr.8169s0043, Bostr.7867s1359, Bostr.20129s0052, Bostr.2983s0044, Bostr.2902s0331, Bostr.22252s0216, Bostr.7603s0002, Bostr.25993s0530, Bostr.19424s0216, Bostr.7128s0590, Bostr.29808s0003, Bostr.27895s0095, Bostr.25542s0133, Bostr.2128s0134, Bostr.13158s0318, Bostr.5325s0017, Bostr.23794s0047, Bostr.18473s0069, Bostr.19424s0267, Bostr.29827s0121, Bostr.13404s0059, Bostr.25542s0050, Bostr.19424s0306,
Bostr.22252s0010, Bostr.12659s0217, Bostr.7867s1445, Bostr.13158s0296, Bostr.4824s0055, Bostr.12659s0288, Bostr.7903s0116
